Organism: Triticum dicoccoides
Source: MapMan bin assignment (PLAZA 5.0)

Factor (6):
- LOC119318206 (histone-lysine N-methyltransferase family member SUVH9-like)
- LOC119354419 (histone-lysine N-methyltransferase family member SUVH2-like)
- TRIDC1AG004910
- TRIDC2BG034850
- TRIDC4AG013760
- TRIDC4BG036630

RDR2-polymerase accessory protein (2):
- TRIDC2BG012160
- TRIDC2AG010230

De novo methylase (15):
- LOC119279983 (DNA (cytosine-5)-methyltransferase DRM2-like)
- LOC119301855 (DNA (cytosine-5)-methyltransferase DRM2-like)
- LOC119310145 (DNA (cytosine-5)-methyltransferase DRM2-like)
- LOC119318134 (DNA (cytosine-5)-methyltransferase DRM2-like)
- LOC119322908 (DNA (cytosine-5)-methyltransferase DRM2-like)
- LOC119326243 (DNA (cytosine-5)-methyltransferase DRM2-like)
- TRIDC3AG065120
- TRIDC3AG065140
- TRIDC3BG073800
- TRIDC4BG063290
- TRIDC4BG063360
- TRIDC5AG078000
- TRIDC6AG016560
- TRIDC6AG023110
- TRIDC6BG022180

Ribonuclease (3):
- LOC119333979 (ribonuclease 3-like protein 2)
- TRIDC4AG059110
- TRIDC7BG068370

SiRNA-integrating factor (7):
LOC119295461 TRIDC5BG028560 TRIDC3AG026180 TRIDC3BG029860 LOC119327560 LOC119331927 LOC119349886

Accessory complex (10):
LOC119272109, LOC119275612, LOC119353559, LOC119362721, TRIDC2AG023210, TRIDC2BG027390, TRIDC4AG002980, TRIDC4BG048380, TRIDC5AG049950, TRIDC5BG053880

Non-canonical (8):
LOC119302581, LOC119311258, LOC119356187, LOC119365344, TRIDC1AG027190, TRIDC1BG033780, TRIDC4BG064000, TRIDC5AG078470

Downstream SUVH-DNAJ reader complex (11):
LOC119269346 LOC119277343 LOC119284650 LOC119284655 LOC119289024 LOC119291505 LOC119348763 LOC119349242 TRIDC3BG061670 TRIDC5AG023680 TRIDC5BG024850

Auxiliary factor (13):
LOC119268043 LOC119276073 LOC119330203 TRIDC1AG056660 TRIDC1BG006200 TRIDC2AG039340 TRIDC2BG042370 TRIDC3AG047470 TRIDC3BG053670 TRIDC7AG030300 TRIDC7AG055570 TRIDC7BG021120 TRIDC7BG041030

Stabilization factor (5):
LOC119281764, LOC119290033, TRIDC5BG020070, LOC119300785, LOC119330414

Regulatory protein (18):
- LOC119267789 (factor of DNA methylation 1-like)
- LOC119268414 (factor of DNA methylation 1-like)
- LOC119275670 (factor of DNA methylation 1-like)
- LOC119286304 (factor of DNA methylation 1-like)
- LOC119295468 (factor of DNA methylation 1-like)
- LOC119307633 (factor of DNA methylation 1-like)
- LOC119326409 (factor of DNA methylation 1-like)
- LOC119328021 (factor of DNA methylation 1-like)
- LOC119337698 (factor of DNA methylation 1-like)
- LOC119337957 (factor of DNA methylation 1-like)
- LOC119340160 (factor of DNA methylation 1-like)
- LOC119354482 (factor of DNA methylation 1-like)
- LOC119367806 (factor of DNA methylation 1-like)
- TRIDC3AG005330
- TRIDC3AG033170
- TRIDC3BG037580
- TRIDC7AG068550
- TRIDC7AG072330

Polymerase-V auxiliary factor (2):
LOC119286046, TRIDC1BG054700

Polymerase-IV/V auxiliary factor (2):
- LOC119286168 (RNA-directed DNA methylation 4-like)
- LOC119295647 (RNA-directed DNA methylation 4-like)

Polymerase-IV-positioning factor (7):
- LOC119334735 (protein SAWADEE HOMEODOMAIN HOMOLOG 2-like)
- TRIDC6AG061630
- TRIDC5BG032020
- LOC119314840 (protein SAWADEE HOMEODOMAIN HOMOLOG 2-like)
- LOC119336654 (protein SAWADEE HOMEODOMAIN HOMOLOG 2-like)
- LOC119301339 (protein SAWADEE HOMEODOMAIN HOMOLOG 2-like)
- TRIDC6BG068490

Endoribonuclease (2):
- TRIDC1BG029640
- TRIDC1AG024530

SsRNA polymerase (4):
LOC119285524, LOC119355419, TRIDC2AG046470, TRIDC4BG032410

MapMan bin: Chromatin organisation > DNA methylation > RNA-directed DNA methylation (RdDM) pathway
Identifier: 12.5.1
Parent bin: Chromatin organisation > DNA methylation
Child terms with annotated genes: Chromatin organisation > DNA methylation > RNA-directed DNA methylation (RdDM) pathway > methyl-DNA-binding factor (SUVH2/9) (6); Chromatin organisation > DNA methylation > RNA-directed DNA methylation (RdDM) pathway > RDR2-polymerase accessory protein (CLSY1/2) (2); Chromatin organisation > DNA methylation > RNA-directed DNA methylation (RdDM) pathway > de novo DNA methylase (DRM) (15); Chromatin organisation > DNA methylation > RNA-directed DNA methylation (RdDM) pathway > ribonuclease (RTL2) (3); Chromatin organisation > DNA methylation > RNA-directed DNA methylation (RdDM) pathway > siRNA-integrating factor (AGO) (7); Chromatin organisation > DNA methylation > RNA-directed DNA methylation (RdDM) pathway > DNA methylation accessory complex (DDR) (10); Chromatin organisation > DNA methylation > RNA-directed DNA methylation (RdDM) pathway > non-canonical RdDM pathway (8); Chromatin organisation > DNA methylation > RNA-directed DNA methylation (RdDM) pathway > downstream SUVH-DNAJ methylation reader complex (11); Chromatin organisation > DNA methylation > RNA-directed DNA methylation (RdDM) pathway > auxiliary factor (MORC) (13); Chromatin organisation > DNA methylation > RNA-directed DNA methylation (RdDM) pathway > stabilization factor (SGS3) (5); Chromatin organisation > DNA methylation > RNA-directed DNA methylation (RdDM) pathway > regulatory protein (IDN/IDP) (18); Chromatin organisation > DNA methylation > RNA-directed DNA methylation (RdDM) pathway > RNA polymerase-V auxiliary factor (KTF1/SPT5L) (2); Chromatin organisation > DNA methylation > RNA-directed DNA methylation (RdDM) pathway > RNA polymerase-IV/V auxiliary factor (RDM4) (2); Chromatin organisation > DNA methylation > RNA-directed DNA methylation (RdDM) pathway > RNA polymerase-IV-positioning factor (SHH) (7); Chromatin organisation > DNA methylation > RNA-directed DNA methylation (RdDM) pathway > endoribonuclease (DCL3) (2); Chromatin organisation > DNA methylation > RNA-directed DNA methylation (RdDM) pathway > ssRNA polymerase (RDR2) (4)
